Creatine biosynthesis in Geotrypetes seraphini

Class: Amine and polyamine biosynthesis. Proteins placed by automatic annotation (unreviewed entries).

Sub-pathway: creatine from L-arginine and glycine
Step 1 of 2: glycine amidinotransferase (EC 2.1.4.1). Genes: GATM (A0A6P8NJR0)
  L-arginine + glycine = guanidinoacetate + L-ornithine [RHEA:13201]
Step 2 of 2: guanidinoacetate N-methyltransferase (EC 2.1.1.2). Genes: GAMT (A0A6P8RYW1)
  guanidinoacetate + S-adenosyl-L-methionine = creatine + S-adenosyl-L-homocysteine + H(+) [RHEA:10656]
